Glycine, serine and threonine metabolism in Leucothrix mucor DSM 2157
Subsystem of EMBL GEMs Leucothrix mucor DSM 2157, a genome-scale metabolic model of Leucothrix mucor DSM 2157. It holds 3 reactions and 2 genes.
The model file names no subsystems; reactions are grouped by the subsystem or pathway that their identifiers have in BiGG, VMH, KEGG or MetaCyc, so a group may be only a fragment of its pathway.

reaction | equation | compartment | EC | gene rule | PMID
BETALDHx: Betaine-aldehyde dehydrogenase | Betaine aldehyde + H2O + NAD+ → Glycine betaine + 2 H+ + NADH | cytosol | 1.2.1.8 | WP_022952222.1 | -
GCCa: Glycine-cleavage complex | Glycine + H+ + Lipoylprotein → CO2 + S Aminomethyldihydrolipoylprotein | cytosol | 1.4.4.2 | - | -
SER_AL: SER AL | L-Serine → H+ + Pyruvate + Ammonia | cytosol | 4.3.1.19 | WP_022952841.1 | -